L-tryptophan biosynthesis in Christiangramia aestuarii

Class: Amino-acid biosynthesis. Proteins placed by automatic annotation (unreviewed entries).

Sub-pathway: L-tryptophan from chorismate
Step 2 of 5: anthranilate phosphoribosyltransferase (EC 2.4.2.18). Genes: trpD (FLP08_02905, A0A7M3SY30)
  N-(5-phospho-beta-D-ribosyl)anthranilate + diphosphate = 5-phospho-alpha-D-ribose 1-diphosphate + anthranilate [RHEA:11768]
Step 3 of 5: phosphoribosylanthranilate isomerase (EC 5.3.1.24). Genes: trpF (FLP08_02915, A0A7M3SY32)
  N-(5-phospho-beta-D-ribosyl)anthranilate = 1-(2-carboxyphenylamino)-1-deoxy-D-ribulose 5-phosphate [RHEA:21540]
Step 4 of 5: indole-3-glycerol-phosphate synthase (EC 4.1.1.48). Genes: trpC (FLP08_02910, A0A7M3SY31)
  1-(2-carboxyphenylamino)-1-deoxy-D-ribulose 5-phosphate + H(+) = (1S,2R)-1-C-(indol-3-yl)glycerol 3-phosphate + CO2 + H2O [RHEA:23476]
Step 5 of 5: tryptophan synthase (EC 4.2.1.20). Genes: trpB (FLP08_02920, A0A7M3SY33), trpA (FLP08_02925, A0A7M3SY34)
  (1S,2R)-1-C-(indol-3-yl)glycerol 3-phosphate + L-serine = D-glyceraldehyde 3-phosphate + L-tryptophan + H2O [RHEA:10532]
